Protein sumoylation in Hymenolepis diminuta

Class: Protein modification. Proteins placed by automatic annotation (unreviewed entries).

Other members. Genes: WMSIL1_LOCUS10422 (A0A0R3SHI3), WMSIL1_LOCUS13064 (A0A564Z6K9)
